EMBL GEMs Chelonobacter oris 1662: Folate Metabolism
Organism: Chelonobacter oris 1662
9 reactions and 7 genes.
The model file names no subsystems; reactions are grouped by the subsystem or pathway that their identifiers have in BiGG, VMH, KEGG or MetaCyc, so a group may be only a fragment of its pathway.

- 2-Amino-4-hydroxy-6-(erythro-1,2,3-trihydroxypropyl)dihydropteridine triphosphate + 3 H2O → Dihydroneopterin + 2 H+ + 3 Phosphate in the cytosol. Alkaline phosphatase  Dihydroneopterin (EC 3.1.3.1), encoded by WP_034614081.1.
- Glycolaldehyde + H2O + NAD+ → Glycolate + 2 H+ + NADH in the cytosol. Glycolaldehyde dehydrogenase (EC 1.2.1.21), encoded by WP_084589897.1.
- 5,10-Methylenetetrahydrofolate + NADP+ ⇌ 5,10-Methenyltetrahydrofolate + NADPH in the cytosol. Methylenetetrahydrofolate dehydrogenase (NADP) (EC 1.5.1.5), encoded by WP_034614885.1.
- H2O + 5,10-Methenyltetrahydrofolate ⇌ 10-Formyltetrahydrofolate + H+ in the cytosol. Methenyltetrahydrofolate cyclohydrolase (EC 3.5.4.9), encoded by WP_034614885.1.
- 10-Formyltetrahydrofolate + H2O → Formate + H+ + 5,6,7,8-Tetrahydrofolate in the cytosol. Formyltetrahydrofolate deformylase (EC 3.5.1.10), encoded by WP_034616516.1.
- H2O + 5,10-Methenyltetrahydrofolate → 5-Formyltetrahydrofolate + H+ in the cytosol. Tetrahydrofolate aminomethyltransferase (EC 2.1.2.10), encoded by WP_034614729.1.
- 5-Formyltetrahydrofolate + H+ → H2O + 5,10-Methenyltetrahydrofolate in the cytosol. Aminomethyltransferase (EC 2.1.2.10), encoded by WP_084589926.1.
- 2 H+ + 5,10-Methylenetetrahydrofolate + NADH → 5-Methyltetrahydrofolate + NAD+ in the cytosol. 5,10-methylenetetrahydrofolate reductase (NADH) (EC 1.5.1.20), encoded by WP_034612549.1.
- H+ + 5,10-Methylenetetrahydrofolate + NADH → 5-Methyltetrahydrofolate + NAD+ in the cytosol. 5,10-methylenetetrahydrofolate reductase (NADH) (EC 1.5.1.20), encoded by WP_034612549.1.

Genes: WP_034614081.1, WP_084589926.1, WP_034616516.1, WP_084589897.1, WP_034614885.1, WP_034612549.1, WP_034614729.1